A KEGG organism pathway
Organism: Oceanotoga sp. DSM 15011 (Prokaryotes > Bacteria > Thermotogota > Oceanotoga)
Derived from the reference map by orthology, which does not show that the pathway is active here.
Only part of this genome's gene assignments is listed here.

[Genes]
* ligA (OF820_03055): NAD-dependent DNA ligase LigA [K01972; EC 6.5.1.2]
* polA (OF820_04960): DNA polymerase I [K02335; EC 2.7.7.7]
* OF820_12415: ATP-dependent helicase [K03657; EC 5.6.2.4]
* uvrA (OF820_13230): excinuclease ABC subunit A [K03701]
* uvrB (OF820_03695): excinuclease ABC subunit B [K03702]
* uvrC (OF820_11085): excinuclease ABC subunit C [K03703]
* OF820_01920: helicase-related protein [K03723; EC 5.6.2.4]

The pathway described above: Nucleotide excision repair - Oceanotoga sp. DSM 15011
KEGG pathway ocs03420
Class: Genetic Information Processing > Replication and repair
